Flowering under drought stress

Organism: Citrus sinensis
Source: Plant Reactome R-CSI-9928785

Inferred computationally, by protein orthology, from the curated rice pathway; names of forms and residue numbers follow that pathway's proteins.

Parent pathway: Responses to stimuli: abiotic stimuli and stresses
Contains the pathways:
- Severe drought
- Mild drought

Members (sub-pathways included) (72): orange1.1g001216m, orange1.1g004483m, orange1.1g004928m, orange1.1g005516m, orange1.1g005938m, orange1.1g006006m, orange1.1g006044m, orange1.1g006649m, orange1.1g006661m, orange1.1g006759m, orange1.1g006774m, orange1.1g006775m, orange1.1g007601m, orange1.1g008649m, orange1.1g008655m, orange1.1g008761m, orange1.1g013197m, orange1.1g013223m, orange1.1g013329m, orange1.1g013713m, orange1.1g013754m, orange1.1g013854m, orange1.1g014831m, orange1.1g014865m, orange1.1g016509m, orange1.1g017166m, orange1.1g017662m, orange1.1g017738m, orange1.1g017819m, orange1.1g017841m, orange1.1g017850m, orange1.1g018624m, orange1.1g019028m, orange1.1g020075m, orange1.1g021624m, orange1.1g022011m, orange1.1g024620m, orange1.1g024964m, orange1.1g025340m, orange1.1g026210m, orange1.1g026267m, orange1.1g027234m, orange1.1g027558m, orange1.1g027656m, orange1.1g027658m, orange1.1g027667m, orange1.1g027684m, orange1.1g027691m, orange1.1g027732m, orange1.1g028363m, orange1.1g028641m, orange1.1g028858m, orange1.1g028864m, orange1.1g028889m, orange1.1g028911m, orange1.1g028923m, orange1.1g029986m, orange1.1g030371m, orange1.1g030564m, orange1.1g030703m, orange1.1g030748m, orange1.1g030981m, orange1.1g031002m, orange1.1g031012m, orange1.1g031392m, orange1.1g033166m, orange1.1g034249m, orange1.1g035977m, orange1.1g037299m, orange1.1g038156m, orange1.1g039762m, orange1.1g044790m